Hopanoid biosynthesis in Micromonospora matsumotoense

Class: Secondary metabolite biosynthesis. Proteins placed by automatic annotation (unreviewed entries).

Other members. Genes: GA0070216_11821 (A0A1C5AJ72)
